# beta-Lactam resistance - Rubrobacter xylanophilus
KEGG pathway rxy01501
Organism: Rubrobacter xylanophilus (Prokaryotes > Bacteria > Actinomycetota > Rubrobacter)
Derived from the reference map by orthology, which does not show that the pathway is active here.
Class: Human Diseases > Drug resistance: antimicrobial

The beta-lactam antibiotics are the most widely used group of antibiotics, which exert their effect by interfering with the structural crosslinking of peptidoglycans in bacterial cell walls. Over the past decades, a rapid increase in the number of beta-lactam-resistant clinical isolates is observed. Bacterial resistance to beta-lactam antibiotics can be achieved by any of the following strategies: producing inactivating enzymes called beta-lactamases, altering the beta-lactam targets of penicillin-binding proteins (PBPs), reducing transport of beta-lactams into the periplasmic space via changes in porins, and using the mechanisms for exclusion of beta-lactams by way of efflux pumps. Resistance may result from intrinsic properties of organisms, through gene mutations, and through plasmid- and transposon-specified genes.

Interactions and regulation (reference wiring, genes placed by orthology):
- beta-Lactam antibiotics inhibits Rxyl_2308 [mrcA], Rxyl_1138 [mrdA] and Rxyl_1498 [ftsI].
- beta-Lactam antibiotics indirectly activates Rxyl_0866 [oppA] group (Rxyl_0866 [oppA], Rxyl_0867 [oppB], Rxyl_0868 [oppC], Rxyl_0869 [oppD], Rxyl_0870 [oppF]).
- Rxyl_0866 [oppA] group indirectly activates Rxyl_0629 [nagZ]/Rxyl_1993 [nagZ].

Genes:
- Rxyl_0629: beta-N-acetylhexosaminidase. Glycosyl Hydrolase family 3 [K01207; EC 3.2.1.52]
- Rxyl_1993: glycoside hydrolase, family 3-like protein [K01207; EC 3.2.1.52]
- Rxyl_0866: Twin-arginine translocation pathway signal [K15580]
- Rxyl_0867: binding-protein-dependent transport systems inner membrane component [K15581]
- Rxyl_0868: binding-protein-dependent transport systems inner membrane component [K15582]
- Rxyl_0869: Oligopeptide/dipeptide ABC transporter, ATP-binding protein-like protein [K15583]
- Rxyl_0870: Oligopeptide/dipeptide ABC transporter, ATP-binding protein-like protein [K10823]
- Rxyl_2308: Penicillin-binding protein 1A [K05366; EC 2.4.99.28, 3.4.16.4]
- Rxyl_1138: peptidoglycan glycosyltransferase [K05515; EC 3.4.16.4]
- Rxyl_1498: Peptidoglycan glycosyltransferase [K03587; EC 3.4.16.4]
